Amino acid metabolism > degradation > gamma-aminobutyrate (GABA)
Pisum sativum, MapMan bin assignment (PLAZA 5.0)

Identifier: 4.2.2
Parent bin: Amino acid metabolism > degradation
Child terms with annotated genes: Amino acid metabolism > degradation > gamma-aminobutyrate (GABA) > gamma-aminobutyric acid pyruvate transaminase (1); Amino acid metabolism > degradation > gamma-aminobutyrate (GABA) > succinate formation (1); Amino acid metabolism > degradation > gamma-aminobutyrate (GABA) > gamma-hydroxybutyrate formation (2)

Amino acid metabolism > degradation > gamma-aminobutyrate (GABA) > gamma-aminobutyric acid pyruvate transaminase (1):
Psat7g179360

Amino acid metabolism > degradation > gamma-aminobutyrate (GABA) > succinate formation (1):
Psat1g015240

Amino acid metabolism > degradation > gamma-aminobutyrate (GABA) > gamma-hydroxybutyrate formation (2):
- Psat4g158760
- Psat5g292160
